Target: Pdcd1
Organism: Mus musculus (translated from human by orthology)
Identifier: Q02242
Protein name: Programmed cell death protein 1

Regulation collected from pathway and interaction resources:
1. Cd274 (Programmed cell death 1 ligand 1) activates Pdcd1 [BioGRID, CellChatDB, CellPhoneDB, CellTalkDB, DIP, Guide2Pharma, HINT, HPRD, ICELLNET, InnateDB, IntAct, KEGG, KEGG-MEDICUS, LRdb, Lit-BM-17, SIGNOR, Wang, Wojtowicz2020, connectomeDB2020, iTALK, scConnect; PMID 36657039, 23954143, 26681673, 31757674, 26602187, 11015443, 12893276, 20587542, 21982860, 23417675, 27618663, 31802034, 12719480, 18841514, 21422170, 12889478]
2. Pdcd1lg2 (Programmed cell death 1 ligand 2) activates Pdcd1 [CellChatDB, CellPhoneDB, CellTalkDB, HINT, ICELLNET, InnateDB, IntAct, KEGG, KEGG-MEDICUS, Wang, Wojtowicz2020, connectomeDB2020, iTALK; PMID 23954143, 23223433, 31727844, 12893276, 20587542, 23417675, 12810690]
3. Ptpn11 (Tyrosine-protein phosphatase non-receptor type 11) inhibits Pdcd1 [HINT, IntAct, SIGNOR; PMID 15240681, 28046066, 32064351, 32437509]
4. Cd48 (CD48 antigen) acts on Pdcd1 [Cellinker; PMID 32589946]
5. Cdk1 (Cyclin-dependent kinase 1) inhibits Pdcd1 [SIGNOR; PMID 36104103]
6. Fcgr2b acts on Pdcd1 [Cellinker; PMID 32589946]
7. Pax5 (Paired box protein Pax-5) inhibits Pdcd1 [SPIKE; PMID 15676205]
8. Signalling regulators without a cited paper, each activates Pdcd1: Bmp4, Btla, Ifna1, Ifna11, Ifna12, Ifna13, Ifna14, Ifna15, Ifna16, Ifna2, Ifna4, Ifna5, Ifna6, Ifna7, Ifna9, Ifnab [Wang]
9. Polyubiquitination at Lys235 by Skp1 [SIGNOR; PMID 36104103]; Cul1 [SIGNOR; PMID 36104103]; Fbxw7 [SIGNOR; PMID 36104103]
10. Binding partners, no direction known: Socs1 [BioGRID, InnateDB; PMID 21263070]